7,8-dihydroneopterin triphosphate biosynthesis in Streptosporangium becharense

Class: Cofactor biosynthesis. Proteins placed by automatic annotation (unreviewed entries).

Sub-pathway: 7,8-dihydroneopterin triphosphate from GTP
Step 1 of 1: GTP cyclohydrolase I (EC 3.5.4.16). Genes: folE (F4562_003667, A0A7W9IH47)
  GTP + H2O = 7,8-dihydroneopterin 3'-triphosphate + formate + H(+) [RHEA:17473]
